(R)-pantothenate biosynthesis in Neorhodopirellula pilleata

Class: Cofactor biosynthesis. Proteins placed by automatic annotation (unreviewed entries).

Sub-pathway: (R)-pantoate from 3-methyl-2-oxobutanoate
Step 1 of 2: 3-methyl-2-oxobutanoate hydroxymethyltransferase (EC 2.1.2.11). Genes: panB (Pla100_10670, A0A5C6AWK4)
  (6R)-5,10-methylene-5,6,7,8-tetrahydrofolate + 3-methyl-2-oxobutanoate + H2O = 2-dehydropantoate + (6S)-5,6,7,8-tetrahydrofolate [RHEA:11824]

Sub-pathway: beta-alanine from L-aspartate
Step 1 of 1: aspartate 1-decarboxylase (EC 4.1.1.11). Genes: panD (Pla100_25780, A0A5C6ADE2)
  L-aspartate + H(+) = beta-alanine + CO2 [RHEA:19497]

Sub-pathway: (R)-pantothenate from (R)-pantoate and beta-alanine
Step 1 of 1: pantoate--beta-alanine ligase (AMP-forming) (EC 6.3.2.1). Genes: panC (Pla100_15860, A0A5C6AQ52)
  (R)-pantoate + beta-alanine + ATP = (R)-pantothenate + AMP + diphosphate + H(+) [RHEA:10912]
